Clusters of the STRING functional association network
Organism: Ovis aries

Ethanolaminephosphotransferase activity, and Phospholipase D/Transphosphatidylase: PEMT, PLD3, PLD2, MBOAT1, SELENOI, CEPT1
Organellar small ribosomal subunit: MRPS2, MRPS10, AURKAIP1, DAP3, MRPS27, MRPS12, MRPS22, MRPS16, MRPS23, CHCHD1, MRPS31, LOC101107495, MRPS7, MRPS11, MRPS18B, MRPS6, MRPS24, MRPS33, MRPS14, MRPS5, W5Q162_SHEEP, MRPS34, MRPS25, MRPS35, MRPS15, PTCD3
Platelet activating factor metabolic process, and Platelet-activating factor acetyltransferase activity: PLA2G5, PAFAH1B2, PAFAH2, PLA2G10, PAFAH1B3, PLA2G4A, PLA2G2F, PLA2G3, PLA2G7, CHPT1, PAFAH1B1, LPCAT2
Platelet activating factor metabolic process, and Platelet-activating factor acetyltransferase activity: PAFAH1B2, PAFAH2, PAFAH1B3, PLA2G7, CHPT1, PAFAH1B1, LPCAT2
Organellar small ribosomal subunit: MRPS2, MRPS10, AURKAIP1, DAP3, MRPS27, MRPS12, MRPS22, MRPS16, MRPS23, CHCHD1, MRPS31, LOC101107495, MRPS7, MRPS11, MRPS6, MRPS33, MRPS14, MRPS25, MRPS35, MRPS15, PTCD3
Phosphatidyl phospholipase B activity, and Phospholipase/carboxylesterase/thioesterase: PLA2G15, PNPLA6, LPCAT3, LYPLA2, LYPLA1, GPCPD1, PLB1
Arachidonic acid metabolism: LOC105613870, W5NUV6_SHEEP, W5NWR1_SHEEP, W5NXH7_SHEEP, LOC101105610, GDPD3, LOC101106641, ENPP6, CYP2U1, ALOX15, LOC101121820, ALOX12, PLA2G2C, LOC101107171, LOC101107420, LOC101107675, GDPD1, ALOX12B, PLA2G4E, PLA2G4F
Arachidonic acid metabolism: LOC105613870, W5NUV6_SHEEP, W5NWR1_SHEEP, W5NXH7_SHEEP, LOC101105610, LOC101106641, CYP2U1, ALOX15, LOC101121820, ALOX12, PLA2G2C, LOC101107171, LOC101107420, ALOX12B, PLA2G4F
Arachidonate 12(S)-lipoxygenase activity, and Synthesis of (16-20)-hydroxyeicosatetraenoic acids (HETE): LOC105613870, W5NWR1_SHEEP, W5NXH7_SHEEP, LOC101105610, LOC101106641, CYP2U1, ALOX15, LOC101121820, ALOX12, ALOX12B
Synthesis of (16-20)-hydroxyeicosatetraenoic acids (HETE), and Cytochrome P450, E-class, group I, CYP2J-like: W5NXH7_SHEEP, LOC101105610, LOC101106641, CYP2U1, LOC101121820
Organellar small ribosomal subunit: MRPS2, MRPS10, DAP3, MRPS27, MRPS12, MRPS22, MRPS16, LOC101107495, MRPS7, MRPS11, MRPS6, MRPS14, MRPS25, MRPS15, PTCD3
Organellar small ribosomal subunit: MRPS2, MRPS10, MRPS12, MRPS16, LOC101107495, MRPS7, MRPS11, MRPS6, MRPS14, MRPS15
N-acylethanolamine metabolic process, and Cytosolic phospholipases A2, C2-domain: GDPD3, ENPP6, LOC101107675, GDPD1, PLA2G4E
Organellar small ribosomal subunit: MRPS10, MRPS12, MRPS16, MRPS7, MRPS11
Synthesis of Prostaglandins (PG) and Thromboxanes (TX), and Prostanoid receptor: PTGES2, PTGER1, PTGS2, PTGES3, PTGES, PTGER4, PTGIR, W5PMJ1_SHEEP, PGFS, TBXAS1, PTGIS, PTGS1, PTGER2, HPGDS, PRXL2B
Synthesis of Prostaglandins (PG) and Thromboxanes (TX): PTGES2, PTGS2, PTGES3, PTGES, TBXAS1, PTGIS, PTGS1
Prostanoid receptor: PTGER1, PTGER4, PTGIR, W5PMJ1_SHEEP, PTGER2
Mixed, incl. ADP-ribosylation factor-like protein 2-binding protein, and Autocatalytic cleavage: W5NSU2_SHEEP, C8orf37, PTGER3, PLA2G1B, W5Q5W8_SHEEP, ARL2BP
Mixed, incl. Phospholipase A2, and Cytochrome oxidase complex assembly protein 1: W5NZ99_SHEEP, PNPLA8, PLA2G2D, PLA2G2E, COA5, W5Q6B1_SHEEP, PNPLA5
Vitamin B6 metabolism, and Pyridoxine kinase: PLPBP, CCDC122, LACC1, PNPO, PDXK, C2orf76, PDXP, LOC101104808, W5Q610_SHEEP, PHOSPHO2
Vitamin B6 metabolism: PNPO, PDXK, PDXP, LOC101104808, PHOSPHO2
NADH dehydrogenase complex: ND2, ND3, ND4L, ND4, ND5, ND6, NDUFAB1, NDUFV2, NDUFA3, NDUFA7, NDUFB7, NDUFC2, NDUFA11, NDUFS3, NDUFS4, NDUFB9, NDUFA9, NDUFS2, NDUFV3, NDUFA5, NDUFS7, W5PPY8_SHEEP, NDUFV1, NDUFB2, NDUFB11, NDUFA8, NDUFS8, NDUFB6, NDUFB8, NDUFA12, NDUFB3, NDUFB10, NDUFA2, NDUFS1, NDUFA10, NDUFA6, NDUFA5-2, NDUFB4, NDUFS5, W5QG39_SHEEP, NDUFB5
NADH dehydrogenase complex: ND2, ND3, ND4, ND5, NDUFAB1, NDUFV2, NDUFA3, NDUFA7, NDUFB7, NDUFC2, NDUFA11, NDUFS3, NDUFS4, NDUFB9, NDUFA9, NDUFS2, NDUFV3, NDUFA5, NDUFS7, W5PPY8_SHEEP, NDUFV1, NDUFB11, NDUFA8, NDUFS8, NDUFB6, NDUFB8, NDUFA12, NDUFB3, NDUFB10, NDUFA2, NDUFS1, NDUFA10, NDUFA6, NDUFB4, NDUFS5, NDUFB5
NADH dehydrogenase complex: NDUFAB1, NDUFA3, NDUFA7, NDUFB7, NDUFC2, NDUFA11, NDUFS3, NDUFS4, NDUFA9, NDUFS2, NDUFV3, NDUFA5, NDUFS7, W5PPY8_SHEEP, NDUFV1, NDUFB11, NDUFA8, NDUFS8, NDUFB6, NDUFB8, NDUFA12, NDUFB3, NDUFB10, NDUFA2, NDUFS1, NDUFA10, NDUFA6, NDUFB4, NDUFS5, NDUFB5
NADH dehydrogenase complex: NDUFAB1, NDUFA3, NDUFA7, NDUFB7, NDUFC2, NDUFA11, NDUFS3, NDUFS4, NDUFA9, NDUFS7, W5PPY8_SHEEP, NDUFV1, NDUFA8, NDUFS8, NDUFB6, NDUFB8, NDUFA12, NDUFB3, NDUFB10, NDUFA2, NDUFA6, NDUFB4, NDUFS5, NDUFB5
NADH dehydrogenase complex: NDUFAB1, NDUFA7, NDUFB7, NDUFA11, NDUFS3, NDUFA9, NDUFV1, NDUFS8, NDUFA12
NADH dehydrogenase (ubiquinone) activity: NDUFC2, NDUFS4, W5PPY8_SHEEP, NDUFB6, NDUFB8, NDUFB3, NDUFB10, NDUFA6, NDUFB4, NDUFS5, NDUFB5
NADH dehydrogenase (ubiquinone) activity: NDUFC2, NDUFS4, NDUFB3, NDUFB10, NDUFA6, NDUFB4
Proton-conducting membrane transporter, and NuoE domain: ND2, ND3, ND4, ND5, NDUFV2, NDUFB9
Cytochrome complex: COX1, COX2, COX3, CYTB, COX5A, LOC101113001, COX6B1, COX7A1, UQCRB, UQCR10, W5PCC9_SHEEP, COX6A2, COX4I1, LOC101119721, W5PUP7_SHEEP, UQCRQ, COX5B, W5PXG3_SHEEP, UQCRH, CYC1, UQCRC2, ENSOARP00000016418, UQCRC1, LOC114114909, W5QE72_SHEEP, W5QEN6_SHEEP
Cytochrome complex: COX1, COX2, COX3, CYTB, COX5A, LOC101113001, COX6B1, COX7A1, UQCRB, COX6A2, COX4I1, LOC101119721, COX5B, UQCRH, UQCRC2, UQCRC1
Respiratory chain complex IV: COX3, COX5A, COX6B1, COX6A2, COX4I1, COX5B
Respiratory chain complex III: CYTB, LOC101113001, UQCRB, LOC101119721, UQCRH, UQCRC2
Ubiquinol-cytochrome-c reductase activity, and Cytochrome b-c1 complex, subunit 6: UQCR10, W5PCC9_SHEEP, W5PUP7_SHEEP, UQCRQ, CYC1, W5QEN6_SHEEP
Cytochrome-c oxidase activity, and Cytochrome c oxidase subunit VIIc: COX4I2, COX6B2, COX8A, W5P473_SHEEP, W5P5E0_SHEEP, LOC101115694, W5PIC8_SHEEP, COX7A2, COX6A1, W5QEF9_SHEEP
Cytochrome-c oxidase activity: COX4I2, COX6B2, COX8A, W5P473_SHEEP, COX6A1
Proton-transporting ATP synthase complex: ATP8, ATP6, ATP5MC3, ATP5F1A, LOC101113624, ATP5MD, W5P5Y9_SHEEP, ATP5MPL, ATP5MC1, W5PBE5_SHEEP, W5PDC4_SHEEP, ATP5F1B, LOC101102454, ATP5F1D, ATP5PD, W5PS17_SHEEP, ATP5PO, ATP5PF, ATP5F1E, ATP5MC2, ATP5MG, ATP5MF, ATP5PB
Proton-transporting ATP synthase complex: ATP6, ATP5MC3, ATP5F1A, ATP5MD, ATP5MC1, ATP5F1B, LOC101102454, ATP5F1D, ATP5PF, ATP5F1E, ATP5MC2, ATP5MG, ATP5PB
Mitochondrial proton-transporting ATP synthase complex: ATP6, ATP5MD, LOC101102454, ATP5F1D, ATP5F1E, ATP5MG
Mixed, incl. Proton-transporting ATP synthase, stator stalk, and Mitochondrial ATP synthase g subunit: LOC101113624, W5PBE5_SHEEP, W5PDC4_SHEEP, ATP5PD, W5PS17_SHEEP, ATP5PO
